Organism: Candidatus Heimdallarchaeum endolithica, genome GCA_021513715.1 (Asgardarchaeota); 4 of 6 orthologous groups of one pathway present.

- PpsA, Phosphoenolpyruvate synthase/pyruvate phosphate dikinase (COG0574; EC 2.7.9.1;EC 2.7.9.2): K9W46_09805 (UJG42674.1, 903 aa), K9W46_12450 (UJG43170.1, 805 aa), K9W46_13220 (UJG43320.1, 1018 aa)
- PckG, Phosphoenolpyruvate carboxykinase, GTP-dependent (COG1274; EC 4.1.1.32): K9W46_09680 (UJG42650.1, 631 aa)
- Fbp, Fructose-1,6-bisphosphatase (COG0158; EC 3.1.3.11): K9W46_06825 (UJG44890.1, 297 aa)
- SuhB, Archaeal fructose-1,6-bisphosphatase (COG0483; EC 3.1.3.11): K9W46_01020 (UJG43780.1, 270 aa), K9W46_10510 (UJG42803.1, 273 aa)
Not found in this genome: PckA (COG1866), FbpC (COG3855)

Pathway or system: Gluconeogenesis.
